Organism: Roseovarius indicus. Proteins placed by automatic annotation (unreviewed entries).

Sub-pathway: 4-methyl-5-(2-phosphoethyl)-thiazole from 5-(2-hydroxyethyl)-4-methylthiazole
Step 1 of 1: hydroxyethylthiazole kinase (EC 2.7.1.50). Genes: thiM (XM52_07805, A0A0T5PC15)
  5-(2-hydroxyethyl)-4-methylthiazole + ATP = 4-methyl-5-(2-phosphooxyethyl)-thiazole + ADP + H(+) [RHEA:24212]

Sub-pathway: thiamine phosphate from 4-amino-2-methyl-5-diphosphomethylpyrimidine and 4-methyl-5-(2-phosphoethyl)-thiazole
Step 1 of 1: thiamine phosphate synthase (EC 2.5.1.3). Genes: XM52_15275 (A0A0T5P7Y7)
  2-[(2R,5Z)-2-carboxy-4-methylthiazol-5(2H)-ylidene]ethyl phosphate + 4-amino-2-methyl-5-(diphosphooxymethyl)pyrimidine + 2 H(+) = thiamine phosphate + CO2 + diphosphate [RHEA:47844]
  4-methyl-5-(2-phosphooxyethyl)-thiazole + 4-amino-2-methyl-5-(diphosphooxymethyl)pyrimidine + H(+) = thiamine phosphate + diphosphate [RHEA:22328]
  2-(2-carboxy-4-methylthiazol-5-yl)ethyl phosphate + 4-amino-2-methyl-5-(diphosphooxymethyl)pyrimidine + 2 H(+) = thiamine phosphate + CO2 + diphosphate [RHEA:47848]
Step 1 of 1: thiamine phosphate synthase (EC 2.5.1.3). Genes: thiE (XM52_07810, A0A0T5PBM6)
  2-[(2R,5Z)-2-carboxy-4-methylthiazol-5(2H)-ylidene]ethyl phosphate + 4-amino-2-methyl-5-(diphosphooxymethyl)pyrimidine + 2 H(+) = thiamine phosphate + CO2 + diphosphate [RHEA:47844]
  2-(2-carboxy-4-methylthiazol-5-yl)ethyl phosphate + 4-amino-2-methyl-5-(diphosphooxymethyl)pyrimidine + 2 H(+) = thiamine phosphate + CO2 + diphosphate [RHEA:47848]
  4-methyl-5-(2-phosphooxyethyl)-thiazole + 4-amino-2-methyl-5-(diphosphooxymethyl)pyrimidine + H(+) = thiamine phosphate + diphosphate [RHEA:22328]

Not placed at a step:
Member: phosphomethylpyrimidine synthase (EC 4.1.99.17). Genes: thiC (XM52_15295, A0A0T5P6X4), thiC (XM52_07800, A0A0T5PCD1)
  5-amino-1-(5-phospho-beta-D-ribosyl)imidazole + S-adenosyl-L-methionine = 4-amino-2-methyl-5-(phosphooxymethyl)pyrimidine + CO + 5'-deoxyadenosine + formate + L-methionine + 3 H(+) [RHEA:24840]
Member: thiazole synthase (EC 2.8.1.10). Genes: thiG (XM52_15280, A0A0T5P796)
  [ThiS sulfur-carrier protein]-C-terminal-Gly-aminoethanethioate + 2-iminoacetate + 1-deoxy-D-xylulose 5-phosphate = [ThiS sulfur-carrier protein]-C-terminal Gly-Gly + 2-[(2R,5Z)-2-carboxy-4-methylthiazol-5(2H)-ylidene]ethyl phosphate + 2 H2O + H(+) [RHEA:26297]
Other members. Genes: XM52_15265 (A0A0T5P779), XM52_07815 (A0A0T5PBI2)

Pathway: thiamine diphosphate biosynthesis (cofactor biosynthesis) in Roseovarius indicus.
